Protein export - Gekko japonicus (Schlegel's Japanese gecko)
KEGG pathway gja03060
Organism: Gekko japonicus (Schlegel's Japanese gecko) (Eukaryotes > Animals > Reptiles > Squamata)
Projected from a reference pathway through KEGG orthologs, so not all of it need apply to this organism.
Class: Genetic Information Processing > Folding, sorting and degradation

## Genes
* GET3 (107114411): arsA arsenite transporter, ATP-binding, homolog 1 (bacterial) [K01551; EC 7.3.2.7, 7.3.-.-]
* SRP14 (107119646): signal recognition particle subunit SRP14 [K03104]
* SRP19 (107116682): signal recognition particle subunit SRP19 [K03105]
* SRP54 (107114811): signal recognition particle 54 [K03106; EC 3.6.5.4]
* SRP68 (107113193): signal recognition particle subunit SRP68 [K03107]
* SRP72 (107106770): signal recognition particle subunit SRP72 [K03108]
* SRP9 (107115570): signal recognition particle subunit SRP9 [K03109]
* OXA1L (107109120): YidC/Oxa1 family membrane protein insertase [K03217]
* SEC61G (107110462): protein transport protein SEC61 subunit gamma and related proteins [K07342]
* HSPA5 (107119964): heat shock protein family A (Hsp70) member 5 [K09490; EC 5.6.1.10]
* SEC63 (107106241): translocation protein SEC63 [K09540]
* IMMP1L (107125019): mitochondrial inner membrane protease subunit 1 [K09647; EC 3.4.21.-]
* SEC61A1 (107122943): protein transport protein SEC61 subunit alpha [K10956]
* SRPRB (107113977): signal recognition particle receptor subunit beta [K12272]
* SEC62 (107110781): translocation protein SEC62 [K12275]
* SPCS1 (107121844): signal peptidase complex subunit 1 [K12946; EC 3.4.-.-]
* SPCS2 (107117050): signal peptidase complex subunit 2 [K12947; EC 3.4.-.-]
* SPCS3 (107107797): signal peptidase complex subunit 3 [K12948; EC 3.4.-.-]
* SEC11C (107105810): SEC11 homolog C, signal peptidase complex subunit [K13280; EC 3.4.21.89]
* SEC11A (107106716): SEC11 homolog A, signal peptidase complex subunit [K13280; EC 3.4.21.89]
* SRPRA (107119891): signal recognition particle receptor subunit alpha [K13431]
* SGTA (107105513): small glutamine-rich tetratricopeptide repeat-containing protein alpha [K16365]
* GET1 (107111841): tryptophan rich basic protein [K22384]
* GET4 (107115566): golgi to ER traffic protein 4 [K23387]
* UBL4A (107105532): ubiquitin like 4A [K23388]
* UBL4B (107106416): ubiquitin like 4B [K23388]
* BAG6 (107119812): BCL2 associated athanogene 6 [K23390]
* TMEM208 (107118847): transmembrane protein 208 [K27164]
